# Glycerophospholipid metabolism - Blautia pseudococcoides
KEGG pathway byl00564
Organism: Blautia pseudococcoides (Prokaryotes > Bacteria > Clostridia > Blautia)
Genes are placed on KEGG's reference pathway by orthology. The organism may not use every step.
Class: Metabolism > Lipid metabolism

[Phosphatidylethanolamine (PE) biosynthesis, PA => PS => PE (module M00093, complete in this genome)]
Step 1: Phosphatidate => CDP-diacylglycerol. CTP + Phosphatidate <=> Diphosphate + CDP-diacylglycerol (R01799, EC 2.7.7.41). Catalysed by phosphatidate cytidylyltransferase: A4V09_04685.
Step 2: CDP-diacylglycerol => Phosphatidylserine. CDP-diacylglycerol + L-Serine <=> CMP + Phosphatidylserine (R01800, EC 2.7.8.8). Catalysed by CDP-diacylglycerol---serine O-phosphatidyltransferase: A4V09_03295, A4V09_07140.
Step 3: Phosphatidylserine => Phosphatidylethanolamine. Phosphatidylserine <=> Phosphatidylethanolamine + CO2 (R02055, EC 4.1.1.65). Catalysed by phosphatidylserine decarboxylase: A4V09_03300, A4V09_07135.

[Further reactions]
1,2-Diacyl-sn-glycerol => Phosphatidate. ATP + 1,2-Diacyl-sn-glycerol <=> ADP + Phosphatidate (R02240, EC 2.7.1.107). Catalysed by diacylglycerol kinase (ATP): A4V09_15440.
sn-Glycero-3-phosphocholine => sn-Glycerol 3-phosphate + Choline. sn-Glycero-3-phosphocholine + H2O <=> Choline + sn-Glycerol 3-phosphate (R01030, EC 3.1.4.46). Catalysed by glycerophosphoryl diester phosphodiesterase: A4V09_03150, A4V09_03500.
sn-Glycerol 3-phosphate <=> Glycerone phosphate. sn-Glycerol 3-phosphate + NAD+ <=> Glycerone phosphate + NADH + H+ (R00842, EC 1.1.1.94). Catalysed by glycerol-3-phosphate dehydrogenase (NAD(P)+): A4V09_05395.
1-Acyl-sn-glycerol 3-phosphate => Phosphatidate. Phosphatidate + CoA <=> 1-Acyl-sn-glycerol 3-phosphate + Acyl-CoA (R02241, EC 2.3.1.51). Catalysed by 1-acyl-sn-glycerol-3-phosphate acyltransferase: A4V09_17160, A4V09_19825.
Glycerone phosphate => sn-Glycerol 1-phosphate. sn-Glycerol 1-phosphate + NAD+ <=> Glycerone phosphate + NADH + H+ (R05679, EC 1.1.1.261). Catalysed by glycerol-1-phosphate dehydrogenase [NAD(P)+]: A4V09_06530.
Glycerone phosphate => sn-Glycerol 1-phosphate. sn-Glycerol 1-phosphate + NADP+ <=> Glycerone phosphate + NADPH + H+ (R05680, EC 1.1.1.261). Catalysed by glycerol-1-phosphate dehydrogenase [NAD(P)+]: A4V09_06530.
sn-Glycerol 3-phosphate <=> Glycerone phosphate. sn-Glycerol 3-phosphate + NADP+ <=> Glycerone phosphate + NADPH + H+ (R00844, EC 1.1.1.94). Catalysed by glycerol-3-phosphate dehydrogenase (NAD(P)+): A4V09_05395.
sn-Glycerol 3-phosphate <=> Glycerone phosphate. sn-Glycerol 3-phosphate + FAD <=> Glycerone phosphate + FADH2 (R00848, EC 1.1.5.3). Catalysed by glycerol-3-phosphate dehydrogenase: A4V09_10820, A4V09_11785.
sn-Glycerol 3-phosphate => CDP-glycerol. CTP + sn-Glycerol 3-phosphate <=> Diphosphate + CDP-glycerol (R00856, EC 2.7.7.39). Catalysed by glycerol-3-phosphate cytidylyltransferase: A4V09_02495.
sn-Glycerol 3-phosphate => 1-Acyl-sn-glycerol 3-phosphate. Acyl phosphate + sn-Glycerol 3-phosphate <=> 1-Acyl-sn-glycerol 3-phosphate + Orthophosphate (R12241, EC 2.3.1.275). Catalysed by acyl phosphate:glycerol-3-phosphate acyltransferase: A4V09_05390.
Ethanolamine <=> Acetaldehyde. Ethanolamine <=> Acetaldehyde + Ammonia (R00749, EC 4.3.1.7). Catalysed by ethanolamine ammonia-lyase large subunit: A4V09_06220; ethanolamine ammonia-lyase small subunit: A4V09_06225; ethanolamine utilization protein EutA: A4V09_06215.
sn-Glycero-3-phosphoethanolamine => Ethanolamine + sn-Glycerol 3-phosphate. sn-Glycero-3-phosphoethanolamine + H2O <=> Ethanolamine + sn-Glycerol 3-phosphate (R01470, EC 3.1.4.46). Catalysed by glycerophosphoryl diester phosphodiesterase: A4V09_03150, A4V09_03500.
CDP-diacylglycerol => Phosphatidylglycerophosphate. CDP-diacylglycerol + sn-Glycerol 3-phosphate <=> CMP + Phosphatidylglycerophosphate (R01801, EC 2.7.8.5). Catalysed by CDP-diacylglycerol---glycerol-3-phosphate 3-phosphatidyltransferase: A4V09_07845.
Phosphatidylglycerophosphate => Phosphatidylglycerol. Phosphatidylglycerophosphate + H2O <=> Phosphatidylglycerol + Orthophosphate (R02029, EC 3.1.3.27). Catalysed by phosphatidylglycerophosphatase: A4V09_02900.
CDP-diacylglycerol + Phosphatidylglycerol => Cardiolipin. Phosphatidylglycerol + CDP-diacylglycerol <=> Cardiolipin + CMP (R02030, EC 2.7.8.41). Catalysed by cardiolipin synthase (CMP-forming): A4V09_01570.
Phosphatidylglycerol => Cardiolipin. 2 Phosphatidylglycerol <=> Cardiolipin + Glycerol (R07390, EC 2.7.8.-). Catalysed by cardiolipin synthase A/B: A4V09_02955, A4V09_05685.

[Modules complete in this genome]
Phosphatidylethanolamine (PE) biosynthesis, PA => PS => PE (M00093)
